NAD Metabolism in Bacillus manliponensis JCM 15802
Subsystem of EMBL GEMs Bacillus manliponensis JCM 15802, a genome-scale metabolic model of Bacillus manliponensis JCM 15802. It holds 4 reactions and 3 genes.
The model file names no subsystems; reactions are grouped by the subsystem or pathway that their identifiers have in BiGG, VMH, KEGG or MetaCyc, so a group may be only a fragment of its pathway.

- H2O + NMN → Phosphate + N Ribosylnicotinamide C11H15N2O5 in the cytosol. Nicotinamide ribonucleotide phosphohydrolase (EC 3.1.3.5), encoded by WP_084158062.1.
- Phosphate + N Ribosylnicotinamide C11H15N2O5 ⇌ H+ + Nicotinamide + Alpha-D-Ribose 1-phosphate in the cytosol. Purine nucleoside phosphorylase (EC 2.4.2.1), encoded by WP_034635980.1 or WP_034636597.1.
- H+ + Nicotinate + Alpha-D-Ribose 1-phosphate → Phosphate + Nicotinate D-ribonucleoside in the cytosol. Nucleotide phosphatase (EC 2.4.2.1), no gene assigned.
- ATP + Nicotinate D-ribonucleoside → ADP + H+ + Nicotinate D-ribonucleotide in the cytosol. Nicotinate D-ribonucleotide synthase (ATP) (EC 2.7.1.173), encoded by WP_084158062.1.

Genes: WP_084158062.1, WP_034635980.1, WP_034636597.1